Organism: Rhodopirellula europaea 6C. Proteins placed by automatic annotation (unreviewed entries).

Sub-pathway: GDP-L-fucose from GDP-alpha-D-mannose
Step 2 of 2: GDP-L-fucose synthase (EC 1.1.1.271). Genes: fcl (RE6C_01792, M2B4W4)
  GDP-beta-L-fucose + NADP(+) = GDP-4-dehydro-alpha-D-rhamnose + NADPH + H(+) [RHEA:18885]

Pathway: GDP-L-fucose biosynthesis via de novo pathway (nucleotide-sugar biosynthesis) in Rhodopirellula europaea 6C.
